Cleavage of the damaged pyrimidine

Organism: Dictyostelium discoideum
Source: Reactome R-DDI-110329; GO: depyrimidination (GO:0045008)

Inferred computationally, by protein orthology, from the curated human pathway; names of forms and residue numbers follow that pathway's proteins.

References, PMID: 10583946

Parent pathway: Depyrimidination

Steps (the source gives no order):

1. Cleavage of thymine glycol by NTHL1 glycosylase
Equation: NTHL1:Tg-dsDNA -> NTHL1:AP-dsDNA + Tg
Compartment: nucleoplasm
Catalysed by: NTHL1:Tg-dsDNA, oxidized pyrimidine nucleobase lesion DNA N-glycosylase activity (active unit: NTH1)
Where:
  NTHL1:Tg-dsDNA = complex of Ghost homologue of Tg-dsDNA, NTH1
  NTHL1:AP-dsDNA = complex of Ghost homologue of AP-dsDNA, NTH1
  Tg = thymine glycol
References, PMID: 12140329, 9890904, 9705289
Leads on, in another pathway, to: Displacement of NTHL1 glycosylase by APEX1 at the AP site (in Displacement of DNA glycosylase by APEX1)

2. Cleavage of uracil by UNG glycosylase
Equation: UNG-1:(Ura:Gua)-dsDNA -> Ura + UNG-1:AP-dsDNA
Compartment: nucleoplasm
Catalysed by: UNG-1:(Ura:Gua)-dsDNA, uracil DNA N-glycosylase activity (active unit: uglA) (EC 3.2.2.27)
Where:
  UNG-1:(Ura:Gua)-dsDNA = complex of uglA, Ghost homologue of (Ura:Gua)-dsDNA
  Ura = uracil
  UNG-1:AP-dsDNA = complex of Ghost homologue of AP-dsDNA, uglA
References, PMID: 9724657
Leads on, in another pathway, to: Displacement of UNG glycosylase by APEX1 at the AP site (in Displacement of DNA glycosylase by APEX1)

3. Cleavage of formamidopyrimidine (FapyA) by NTHL1 glycosylase
Equation: NTHL1:FapyA-dsDNA -> NTHL1:AP-dsDNA + FapyA
Compartment: nucleoplasm
Catalysed by: NTHL1:FapyA-dsDNA, oxidized purine nucleobase lesion DNA N-glycosylase activity (active unit: NTH1) (EC 3.2.2.23)
Where:
  NTHL1:FapyA-dsDNA = complex of Ghost homologue of FapyG-dsDNA, NTH1
  FapyA = 4,6-diamino-5-formamidopyrimidine
References, PMID: 15341901, 10882850, 9705289, 16221681
Leads on, in another pathway, to: Displacement of NTHL1 glycosylase by APEX1 at the AP site (in Displacement of DNA glycosylase by APEX1)

4. Cleavage of cytosine glycol by NTHL1 glycosylase
Equation: NTHL1:Cg-dsDNA -> NTHL1:AP-dsDNA + Cg
Compartment: nucleoplasm
Catalysed by: NTHL1:Cg-dsDNA, oxidized pyrimidine nucleobase lesion DNA N-glycosylase activity (active unit: NTH1)
Where:
  NTHL1:Cg-dsDNA = complex of Ghost homologue of Cg-dsDNA, NTH1
  Cg = cytosine glycol
References, PMID: 9890904, 9705289
Leads on, in another pathway, to: Displacement of NTHL1 glycosylase by APEX1 at the AP site (in Displacement of DNA glycosylase by APEX1)

5. Excision of FapyG by OGG1 glycosylase
Equation: OGG1:FapyG-dsDNA -> OGG1:AP-dsDNA + FapyG
Compartment: nucleoplasm
Catalysed by: OGG1:FapyG-dsDNA, oxidized purine nucleobase lesion DNA N-glycosylase activity (active unit: OGG1) (EC 3.2.2.23)
Where:
  OGG1:FapyG-dsDNA = complex of OGG1, Ghost homologue of FapyG-dsDNA
  OGG1:AP-dsDNA = complex of Ghost homologue of AP-dsDNA, OGG1
  FapyG = 2,6-diamino-5-formamido-4-hydroxypyrimidine
References, PMID: 16221681
Leads on, in another pathway, to: Displacement of OGG1 glycosylase by APEX1 at the AP site (in Displacement of DNA glycosylase by APEX1)

6. Cleavage of 5-hydroxyluracil by UNG glycosylase
Equation: UNG-1:5-OHU-dsDNA -> 5-OHU + UNG-1:AP-dsDNA
Compartment: nucleoplasm
Catalysed by: UNG-1:5-OHU-dsDNA, uracil DNA N-glycosylase activity (active unit: uglA) (EC 3.2.2.27)
Where:
  UNG-1:5-OHU-dsDNA = complex of uglA, Ghost homologue of 5-OHU-dsDNA
  5-OHU = 5-hydroxyuracil
References, PMID: 8602352
Leads on, in another pathway, to: Displacement of UNG glycosylase by APEX1 at the AP site (in Displacement of DNA glycosylase by APEX1)

7. Cleavage of dihydrouracil by NTHL1 glycosylase
Equation: NTHL1:DHU-dsDNA -> DHU + NTHL1:AP-dsDNA
Compartment: nucleoplasm
Catalysed by: NTHL1:DHU-dsDNA, oxidized pyrimidine nucleobase lesion DNA N-glycosylase activity (active unit: NTH1)
Where:
  NTHL1:DHU-dsDNA = complex of Ghost homologue of DHU-dsDNA, NTH1
  DHU = 5,6-dihydrouracil
References, PMID: 8218289, 9705289
Leads on, in another pathway, to: Displacement of NTHL1 glycosylase by APEX1 at the AP site (in Displacement of DNA glycosylase by APEX1)

Genes (3): NTH1, ogg1, uglA